Regulon: JLO targets
Species: Arabidopsis thaliana
Database: PlantRegMap
Transcription factor gene: AT4G00220

Targets from ChIP-seq or literature (9):
AS1, CYCD3;1, PIN1, PIN3, STM, PIN4, PIN7, CYCD3;2, KNAT1
